A KEGG organism pathway
Organism: Fructilactobacillus hinvesii (Prokaryotes > Bacteria > Bacilli > Fructilactobacillus)
Genes are placed on KEGG's reference pathway by orthology. The organism may not use every step.

Reactions
- D-Fructose 6-phosphate <=> D-Mannose 6-phosphate. D-Mannose 6-phosphate <=> D-Fructose 6-phosphate (R00772, EC 5.3.1.8). Catalysed by mannose-6-phosphate isomerase: M3M39_02785.
- D-Fructose => D-Fructose 6-phosphate. ATP + D-Fructose <=> ADP + D-Fructose 6-phosphate (R00760, EC 2.7.1.4). Catalysed by fructokinase: M3M39_06485.
- D-Fructose 1,6-bisphosphate <=> D-Glyceraldehyde 3-phosphate. D-Fructose 1,6-bisphosphate <=> Glycerone phosphate + D-Glyceraldehyde 3-phosphate (R01068, EC 4.1.2.13). Catalysed by fructose-bisphosphate aldolase, class II: M3M39_01045.
- D-Glyceraldehyde 3-phosphate <=> Glycerone phosphate (R01015, EC 5.3.1.1). Catalysed by triosephosphate isomerase (TIM): tpiA (M3M39_06725).
- D-Fructose 1-phosphate <=> Glycerone phosphate + D-Glyceraldehyde (R02568, EC 4.1.2.13). Catalysed by fructose-bisphosphate aldolase, class II: M3M39_01045.

This pathway is Fructose and mannose metabolism - Fructilactobacillus hinvesii.
KEGG pathway fhin00051
Class: Metabolism > Carbohydrate metabolism
